One subsystem of AGORA2 Streptococcus anginosus F0211, a genome-scale metabolic model of Streptococcus anginosus F0211, version 2.01: 66 reactions and 44 genes.

- AMP + ATP ⇌ 2 ADP in the cytosol. Adenylate Kinase (EC 2.7.4.3), encoded by 706437.3.1450_17.peg. Rhea 12976; KEGG R00127; MetaNetX MNXR95450.
- AMP + GTP ⇌ ADP + GDP in the cytosol. Adentylate Kinase (GTP) (EC 2.7.4.10, 2.7.4.4), encoded by 706437.3.1450_17.peg. MetaNetX MNXR95452.
- ATP → 3,5-cyclic AMP(1-) + Diphosphate in the cytosol. Adenylate Cyclase (EC 4.6.1.1), encoded by (HMPREF0813_RS06820 or WP_003029335.1) or (HMPREF0813_RS06820 or WP_003029335.1). Rhea 15392; KEGG R00089; MetaNetX MNXR95444.
- ADPribose + H2O → AMP + 2 H+ + alpha-D-Ribose 5-phosphate in the cytosol. ADPribose Diphosphatase (EC 3.6.1.13), encoded by WP_003028241.1 or HMPREF0813_RS02900. MetaNetX MNXR95480.
- H2O + adenosine 3,5-bismonophosphate(4-) → AMP + phosphate in the cytosol. 3, 5-Bisphosphate Nucleotidase (EC 3.1.3.7, 3.1.3.97), no gene assigned. Rhea 10043; KEGG R00188; MetaNetX MNXR96321.
- ATP + Cytidine → ADP + CMP + H+ in the cytosol. ATPcytidine 5-Phosphotransferase (EC 2.7.1.213, 2.7.1.48), encoded by HMPREF0813_RS00635 or WP_003025034.1. Rhea 24677; KEGG R00513; MetaNetX MNXR97041.
- Cytidine + GTP → CMP + GDP + H+ in the cytosol. cytidine kinase (GTP) (EC 2.7.1.213, 2.7.1.48), encoded by HMPREF0813_RS00635 or WP_003025034.1. Rhea 28165; KEGG R00517; MetaNetX MNXR97042.
- ATP + CMP ⇌ ADP + CDP in the cytosol. Cytidylate Kinase (CMP) (EC 2.7.4.14, 2.7.4.25), encoded by HMPREF0813_RS00675 or WP_003027556.1. Rhea 11603; KEGG R00512; MetaNetX MNXR97047.
- AMP + CTP ⇌ ADP + CDP in the cytosol. adenylate kinase (CTP), encoded by 706437.3.1450_17.peg.
- ATP + CDP ⇌ ADP + CTP in the cytosol. Nucleoside-Diphosphate Kinase (ATP:CDP) (EC 2.7.4.6), encoded by HMPREF0813_RS02225 or WP_003024857.1. Rhea 25240; KEGG R00570; MetaNetX MNXR101936.
- CTP + Reduced thioredoxin → dCTP + H2O + Oxidized thioredoxin in the cytosol. ribonucleoside-triphosphate reductase (CTP) (EC 1.17.4.2), encoded by HMPREF0813_RS01215. KEGG R02022; MetaNetX MNXR104076.
- AMP + dCTP ⇌ ADP + dCDP in the cytosol. adenylate kinase (dCTP), encoded by 706437.3.1450_17.peg.
- ATP + dCMP ⇌ ADP + dCDP in the cytosol. Cytidylate Kinase (dCMP) (EC 2.7.4.13, 2.7.4.14, 2.7.4.25), encoded by HMPREF0813_RS00675 or WP_003027556.1. Rhea 25097; KEGG R01665; MetaNetX MNXR97053.
- ATP + dCDP ⇌ ADP + dCTP in the cytosol. Nucleoside-Diphosphate Kinase (ATP:dCDP) (EC 2.7.4.6), encoded by HMPREF0813_RS02225 or WP_003024857.1. Rhea 27681; KEGG R02326; MetaNetX MNXR101939.
- CDP + Reduced thioredoxin → dCDP + H2O + Oxidized thioredoxin in the cytosol. Ribonucleoside-Diphosphate Reductase (CDP) (EC 1.17.4.1), encoded by HMPREF0813_RS01415 and HMPREF0813_RS08930 and HMPREF0813_RS08935. KEGG R02024; MetaNetX MNXR104064.
- ATP + Deoxyuridine → ADP + dUMP + H+ in the cytosol. Deoxyuridine Kinase (ATP:Deoxyuridine) (EC 2.7.1.145, 2.7.1.21), encoded by HMPREF0813_RS08065 or WP_003029730.1. Rhea 28209; KEGG R02099; MetaNetX MNXR97817.
- dUMP + 5,10-Methylenetetrahydrofolate → 7,8-Dihydrofolate + dTMP in the cytosol. Thymidylate Synthase (EC 2.1.1.45), encoded by 706437.3.433_20.peg. KEGG R02101; MetaNetX MNXR104889.
- ATP + dTMP → ADP + dTDP in the cytosol. DTMP Kinase (EC 2.7.4.12, 2.7.4.13, 2.7.4.9), encoded by HMPREF0813_RS03160 or WP_003028324.1. Rhea 13520; KEGG R02094; MetaNetX MNXR97804.
- AMP + dTTP ⇌ ADP + dTDP in the cytosol. adenylate kinase (dTTP), encoded by 706437.3.1450_17.peg.
- ATP + dTDP ⇌ ADP + dTTP in the cytosol. Nucleoside-Diphosphate Kinase (ATP:dTDP) (EC 2.7.4.6), encoded by HMPREF0813_RS02225 or WP_003024857.1. Rhea 27685; KEGG R02093; MetaNetX MNXR101937.
- ATP + dUMP ⇌ ADP + dUDP in the cytosol. ATP:dUMP Phosphotransferase (EC 3.2.1.18), encoded by (HMPREF0813_RS03585 or WP_003043430.1) or WP_003028324.1. MetaNetX MNXR70065.
- AMP + dUTP ⇌ ADP + dUDP in the cytosol. adenylate kinase (dUTP), encoded by 706437.3.1450_17.peg.
- ATP + dUDP ⇌ ADP + dUTP in the cytosol. Nucleoside-Diphosphate Kinase (ATP:dUDP) (EC 2.7.4.6), encoded by HMPREF0813_RS02225 or WP_003024857.1. Rhea 28585; KEGG R02331; MetaNetX MNXR101938.
- Deoxyuridine + phosphate ⇌ 2-Deoxy-D-ribose 1-phosphate + uracil in the cytosol. Deoxyuridine Phosphorylase (EC 2.4.2.1, 2.4.2.2, 2.4.2.3, 2.4.2.4), encoded by (HMPREF0813_RS05955 or HMPREF0813_RS05950 or HMPREF0813_RS02080) or (WP_003029604.1 or HMPREF0813_RS07640) or (WP_022525026.1 or WP_022525024.1). Rhea 22827; KEGG R02484; MetaNetX MNXR97818.
- H2O + Inosine → Hypoxanthine + D-ribose in the cytosol. Inosine hydrolase (EC 3.2.2.8), encoded by WP_003029866.1. MetaNetX MNXR69281.
- ATP + GDP ⇌ ADP + GTP in the cytosol. Nucleoside-Diphosphate Kinase (ATP:GDP) (EC 2.7.4.6), encoded by HMPREF0813_RS02225 or WP_003024857.1. Rhea 27689; KEGG R00330; MetaNetX MNXR96119.
- ATP + dIDP ⇌ ADP + dITP(4-) in the cytosol. Nucleoside-Diphosphate Kinase (ATP:DIDP) (EC 2.7.4.6), encoded by WP_003024857.1. Rhea 30942; KEGG R03530; MetaNetX MNXR101934.
- ATP + UDP ⇌ ADP + UTP in the cytosol. Nucleoside-Diphosphate Kinase (ATP:UDP) (EC 2.7.4.6), encoded by 706437.3.455_16.peg. Rhea 25101; KEGG R00156; MetaNetX MNXR101935.
- ATP + Ammonium + UTP → ADP + CTP + 2 H+ + phosphate in the cytosol. CTP Synthase (NH3) (EC 6.3.4.2), encoded by HMPREF0813_RS00160. Rhea 16600; KEGG R00571; MetaNetX MNXR96944.
- Cytidine + UTP → CMP + H+ + UDP in the cytosol. UTPcytidine 5-phosphotransferase (EC 2.7.1.48), encoded by HMPREF0813_RS00635 or WP_003025034.1. MetaNetX MNXR73672.
- Reduced thioredoxin + UTP → dUTP + H2O + Oxidized thioredoxin in the cytosol. ribonucleoside-triphosphate reductase (UTP) (EC 1.17.4.2), encoded by HMPREF0813_RS01215. KEGG R02023; MetaNetX MNXR104079.
- AMP + UTP ⇌ ADP + UDP in the cytosol. Uridine triphosphate:AMP phosphotransferase (EC 2.7.4.10), encoded by 706437.3.1450_17.peg. MetaNetX MNXR73615.
- ATP + Nucleoside phosphate ⇌ ADP + Nucleoside diphosphate in the cytosol. ATP:nucleoside-phosphate phosphotransferase, encoded by HMPREF0813_RS03585 or WP_003043430.1.
- AMP + H2O → Adenosine + phosphate in the cytosol. 5-Nucleotidase (AMP) (EC 3.1.3.5), encoded by HMPREF0813_RS07780. Rhea 29378; KEGG R00183; MetaNetX MNXR102037.
- Adenosine + ATP → ADP + AMP + H+ in the cytosol. Adenosine Kinase (EC 2.7.1.20, 2.7.1.74), encoded by HMPREF0813_RS08380 or WP_003029865.1. Rhea 20827; KEGG R00185; MetaNetX MNXR95456.
- Adenosine + phosphate ⇌ Adenine + alpha-D-Ribose 1-phosphate in the cytosol. Purine-Nucleoside Phosphorylase (Adenosine) (EC 2.4.2.1), encoded by (HMPREF0813_RS05955 or HMPREF0813_RS05950 or HMPREF0813_RS02080) or (WP_022525026.1 or WP_022525024.1). Rhea 27645; KEGG R01561; MetaNetX MNXR103343.
- phosphate + xanthosine ⇌ alpha-D-Ribose 1-phosphate + Xanthine in the cytosol. Purine-Nucleoside Phosphorylase (Xanthosine) (EC 2.4.2.-, 2.4.2.1), encoded by (HMPREF0813_RS05950 or HMPREF0813_RS02080 or HMPREF0813_RS05955) or (WP_022525024.1 or WP_022525026.1). Rhea 27641; KEGG R02297; MetaNetX MNXR103349.
- ADP + Reduced thioredoxin → dADP + H2O + Oxidized thioredoxin in the cytosol. Ribonucleoside-Diphosphate Reductase (ADP) (EC 1.17.4.1), encoded by HMPREF0813_RS08935 and HMPREF0813_RS01415 and HMPREF0813_RS08930. KEGG R02017; MetaNetX MNXR104060.
- AMP + dATP ⇌ ADP + dADP in the cytosol. adenylate kinase (dATP), encoded by 706437.3.1450_17.peg.
- dATP + GMP ⇌ dADP + GDP in the cytosol. guanylate kinase (GMPdATP) (EC 2.7.4.8), encoded by HMPREF0813_RS03585 or WP_003043430.1. MetaNetX MNXR69139.
- ATP + dADP ⇌ ADP + dATP in the cytosol. Nucleoside-Diphosphate Kinase (ATP:dADP) (EC 2.7.4.6), encoded by HMPREF0813_RS02225 or WP_003024857.1. Rhea 27677; KEGG R01137; MetaNetX MNXR101940.
- ATP + dAMP(2-) ⇌ ADP + dADP in the cytosol. ATP:AMP Phosphotransferase Ec:2.7.4.11, encoded by WP_003029467.1 or HMPREF0813_RS07180. MetaNetX MNXR68634.
- GDP + Reduced thioredoxin → dGDP + H2O + Oxidized thioredoxin in the cytosol. Ribonucleoside-Diphosphate Reductase (GDP) (EC 1.17.4.1), encoded by HMPREF0813_RS01415 and HMPREF0813_RS08930 and HMPREF0813_RS08935. KEGG R02019; MetaNetX MNXR104062.
- AMP + dGTP ⇌ ADP + dGDP in the cytosol. adenylate kinase (dGTP), encoded by 706437.3.1450_17.peg.
- ATP + dGMP ⇌ ADP + dGDP in the cytosol. Deoxyguanylate Kinase (dGMP:ATP) (EC 2.7.4.12, 2.7.4.13, 2.7.4.8), encoded by (WP_003043430.1 or HMPREF0813_RS03585) or (HMPREF0813_RS03585 or WP_003043430.1). Rhea 12700; KEGG R02090; MetaNetX MNXR97320.
- ATP + dGDP ⇌ ADP + dGTP in the cytosol. Nucleoside-Diphosphate Kinase (ATP:dGDP) (EC 2.7.4.6), encoded by HMPREF0813_RS02225 or WP_003024857.1. Rhea 27693; KEGG R01857; MetaNetX MNXR96118.
- dGTP + H2O → Deoxyguanosine + triphosphate(5-) in the cytosol. Nucleoside triphosphate tripolyhydrolase (EC 3.1.5.1), encoded by HMPREF0813_RS02650. MetaNetX MNXR69563.
- ATP + Deoxyguanosine → ADP + dGMP + H+ in the cytosol. ATP:Deoxyguanosine 5-Phosphotransferase (EC 2.7.1.113), encoded by (HMPREF0813_RS04085 and HMPREF0813_RS04085) or HMPREF0813_RS04085. MetaNetX MNXR1527.
- dGMP + H2O → Deoxyguanosine + phosphate in the cytosol. 5-Nucleotidase (dGMP) (EC 3.1.3.5, 3.1.3.89), encoded by HMPREF0813_RS07780. Rhea 29382; KEGG R01968; MetaNetX MNXR102038.
- AMP + triphosphate(5-) ⇌ ADP + Diphosphate in the cytosol. adenylate kinase (Inorganic triphosphate) (EC 2.7.4.3), encoded by WP_003029467.1 or HMPREF0813_RS07180. MetaNetX MNXR480.
- Reduced thioredoxin + UDP → dUDP + H2O + Oxidized thioredoxin in the cytosol. Ribonucleoside-Diphosphate Reductase (UDP) (EC 1.17.4.1), encoded by HMPREF0813_RS01415 and HMPREF0813_RS08930 and HMPREF0813_RS08935. KEGG R02018; MetaNetX MNXR104066.
- ATP + Reduced thioredoxin → dATP + H2O + Oxidized thioredoxin in the cytosol. ribonucleoside-triphosphate reductase (ATP) (EC 1.17.4.2), encoded by HMPREF0813_RS01215. KEGG R02014; MetaNetX MNXR104070.
- GTP + Reduced thioredoxin → dGTP + H2O + Oxidized thioredoxin in the cytosol. ribonucleoside-triphosphate reductase (GTP) (EC 1.17.4.2), encoded by HMPREF0813_RS01215. KEGG R02020; MetaNetX MNXR104073.
- ATP + Thymidine → ADP + dTMP + H+ in the cytosol. Thymidine Kinase (ATP:Thymidine) (EC 2.7.1.145, 2.7.1.21), encoded by HMPREF0813_RS08065 or WP_003029730.1. KEGG R01567; MetaNetX MNXR104885.
- ATP + UMP ⇌ ADP + UDP in the cytosol. UMP Kinase (EC 2.7.4.14, 2.7.4.22, 2.7.4.4), encoded by (HMPREF0813_RS07180 or WP_003029467.1) or (WP_003043430.1 or HMPREF0813_RS03585). KEGG R00158; MetaNetX MNXR105118.
- L-aspartate + GTP + IMP → N6-(1,2-Dicarboxyethyl)-AMP + GDP + 2 H+ + phosphate in the cytosol. Adenylosuccinate Synthase (EC 6.3.4.4), encoded by 706437.3.1084.peg. Rhea 15756; KEGG R01135; MetaNetX MNXR95495.
- Cytidine + ITP(3-) → CMP + H+ + IDP(3-) in the cytosol. ITPcytidine 5-phosphotransferase (EC 2.7.4.14), encoded by HMPREF0813_RS00675 or WP_003027556.1. MetaNetX MNXR73711.
- ATP + IDP(3-) ⇌ ADP + ITP(3-) in the cytosol. Nucleoside-Diphosphate Kinase (ATP:IDP) (EC 2.7.4.6), encoded by HMPREF0813_RS02225 or WP_003024857.1. Rhea 30350; KEGG R00722; MetaNetX MNXR101941.
- ATP + 2-deoxyadenosine → ADP + dAMP(2-) + H+ in the cytosol. Deoxyadenosine Kinase (EC 2.7.1.145, 2.7.1.74, 2.7.1.76), encoded by HMPREF0813_RS04085 and HMPREF0813_RS04085. Rhea 23455; KEGG R02089; MetaNetX MNXR97079.
- dAMP(2-) + H2O → 2-deoxyadenosine + phosphate in the cytosol. 5-Nucleotidase (dAMP) (EC 3.1.3.5, 3.1.3.89), encoded by HMPREF0813_RS07780. Rhea 29374; KEGG R02088; MetaNetX MNXR102036.
- ATP + GMP ⇌ ADP + GDP in the cytosol. Guanylate Kinase (GMP:ATP) (EC 2.7.4.8), encoded by (WP_003043430.1 or HMPREF0813_RS03585) or (WP_003043430.1 or HMPREF0813_RS03585). Rhea 20783; KEGG R00332; MetaNetX MNXR100144.
- GMP + 2 H+ + NADPH → IMP + NADP+ + Ammonium in the cytosol. GMP Reductase (EC 1.7.1.7), encoded by 706437.3.1628.peg. Rhea 17188; KEGG R01134; MetaNetX MNXR100382.
- H2O + IMP + NAD+ → H+ + NADH + Xanthosine 5-phosphate in the cytosol. IMP Dehydrogenase (EC 1.1.1.205), encoded by 706437.3.1613_19.peg. Rhea 11711; KEGG R01130; MetaNetX MNXR100830.
- ATP + L-glutamine + H2O + Xanthosine 5-phosphate → AMP + L-glutamate + GMP + 2 H+ + Diphosphate in the cytosol. GMP Synthase (EC 6.3.5.2), encoded by 706437.3.359_17.peg or 706437.3.651.peg. Rhea 11683; KEGG R01231; MetaNetX MNXR100384.
- GMP + H2O → Guanosine + phosphate in the cytosol. 5-Nucleotidase (GMP) (EC 3.1.3.5), encoded by HMPREF0813_RS07780. Rhea 27717; KEGG R01227; MetaNetX MNXR100381.
- H2O + Xanthosine 5-phosphate → phosphate + xanthosine in the cytosol. 5-Nucleotidase (XMP) (EC 3.1.3.5), encoded by HMPREF0813_RS07780. Rhea 28533; KEGG R02719; MetaNetX MNXR102029.

Genes: 706437.3.1450_17.peg, WP_003029467.1, HMPREF0813_RS07180, HMPREF0813_RS06820, WP_003029335.1, HMPREF0813_RS08380, WP_003029865.1, WP_003028241.1, HMPREF0813_RS02900, 706437.3.1084.peg, HMPREF0813_RS00160, HMPREF0813_RS00635, WP_003025034.1, HMPREF0813_RS00675, WP_003027556.1, HMPREF0813_RS04085, WP_003043430.1, HMPREF0813_RS03585, HMPREF0813_RS03160, WP_003028324.1, HMPREF0813_RS08065, WP_003029730.1, HMPREF0813_RS05955, HMPREF0813_RS05950, HMPREF0813_RS02080, WP_003029604.1, HMPREF0813_RS07640, WP_022525026.1, WP_022525024.1, 706437.3.1628.peg, 706437.3.359_17.peg, 706437.3.651.peg, 706437.3.1613_19.peg, WP_003029866.1, HMPREF0813_RS02225, WP_003024857.1, 706437.3.455_16.peg, HMPREF0813_RS07780, HMPREF0813_RS02650, HMPREF0813_RS08935, HMPREF0813_RS01415, HMPREF0813_RS08930, HMPREF0813_RS01215, 706437.3.433_20.peg

Subsystem: Nucleotide interconversion